A KEGG organism pathway
Organism: Vagococcus teuberi (Prokaryotes > Bacteria > Bacilli > Vagococcus)
The steps and any description are KEGG's general ones. This genome's genes are matched to them by orthology.

## Reaction sequence 1 (genes listed for only part of it)
1) D-Glucose 1-phosphate => dTDP-glucose. dTTP + D-Glucose 1-phosphate <=> Diphosphate + dTDP-glucose (R02328, EC 2.7.7.24). Catalysed by glucose-1-phosphate thymidylyltransferase: BHY08_07670.
2) dTDP-glucose => dTDP-4-oxo-6-deoxy-D-glucose. dTDP-glucose <=> dTDP-4-oxo-6-deoxy-D-glucose + H2O (R06513, EC 4.2.1.46). Catalysed by dTDP-glucose 4,6-dehydratase: BHY08_07660, BHY08_07790.
3) dTDP-4-oxo-6-deoxy-D-glucose => dTDP-4-dehydro-beta-L-rhamnose. Reaction R06514. No gene is listed for this step.
4) dTDP-4-dehydro-beta-L-rhamnose => dTDP-L-rhamnose. dTDP-L-rhamnose + NADP+ <=> dTDP-4-dehydro-beta-L-rhamnose + NADPH + H+ (R02777, EC 1.1.1.133). Catalysed by dTDP-4-dehydrorhamnose reductase: BHY08_07655.

Name of this pathway: Polyketide sugar unit biosynthesis - Vagococcus teuberi
KEGG pathway vte00523
Class: Metabolism > Metabolism of terpenoids and polyketides
